Acetyl-CoA biosynthesis in Pseudomonas asplenii

Class: Metabolic intermediate biosynthesis. Proteins placed by automatic annotation (unreviewed entries).

Sub-pathway: acetyl-CoA from acetate
Step 2 of 2: phosphate acetyltransferase (EC 2.3.1.8). Genes: PF66_00330 (A0A0N0E6C1), SAMN05216598_2468 (A0A1H1UDB4)
  acetyl-CoA + phosphate = acetyl phosphate + CoA [RHEA:19521]
